Molybdopterin biosynthesis in Agathobacter rectalis ATCC 33656

Class: Cofactor biosynthesis. Proteins placed by automatic annotation (unreviewed entries).

Member: molybdopterin molybdotransferase (EC 2.10.1.1). Genes: EUBREC_3166 (C4ZDB7)
  adenylyl-molybdopterin + molybdate = Mo-molybdopterin + AMP + H(+) [RHEA:35047]
Member: GTP 3',8-cyclase (EC 4.1.99.22). Genes: EUBREC_3165 (C4ZDB6)
  GTP + AH2 + S-adenosyl-L-methionine = (8S)-3',8-cyclo-7,8-dihydroguanosine 5'-triphosphate + 5'-deoxyadenosine + L-methionine + A + H(+) [RHEA:49576]
Member: cyclic pyranopterin monophosphate synthase (EC 4.6.1.17). Genes: moaC (EUBREC_3168, C4ZDB9)
  (8S)-3',8-cyclo-7,8-dihydroguanosine 5'-triphosphate = cyclic pyranopterin phosphate + diphosphate [RHEA:49580]
Other members. Genes: EUBREC_3167 (C4ZDB8)
